Pathway: Degradation of flavonoids - Aquirufa nivalisilvae
KEGG pathway psez00946
Organism: Aquirufa nivalisilvae (Prokaryotes > Bacteria > Bacteroidota > Aquirufa)
The steps and any description are KEGG's general ones. This genome's genes are matched to them by orthology.
Class: Metabolism > Biosynthesis of other secondary metabolites

## Reactions
  Daidzin => Daidzein. Daidzin + H2O <=> Daidzein + beta-D-Glucose (R13051, EC 3.2.1.21). Catalysed by beta-glucosidase: HME7025_02642.
  Genistin => Genistein. Genistin + H2O <=> Genistein + beta-D-Glucose (R13052, EC 3.2.1.21). Catalysed by beta-glucosidase: HME7025_02642.
  Rutin => Isoquercitrin. Rutin + H2O <=> Isoquercitrin + beta-L-Rhamnose (R13063, EC 3.2.1.40). Catalysed by alpha-L-rhamnosidase: HME7025_02597.
  Isoquercitrin => Quercetin. Isoquercitrin + H2O <=> Quercetin + beta-D-Glucose (R13065, EC 3.2.1.21). Catalysed by beta-glucosidase: HME7025_02642.
  Naringin => Naringenin 7-O-beta-D-glucoside. Naringin + H2O <=> Naringenin 7-O-beta-D-glucoside + beta-L-Rhamnose (R13064, EC 3.2.1.40). Catalysed by alpha-L-rhamnosidase: HME7025_02597.
  Naringenin 7-O-beta-D-glucoside => Naringenin. Naringenin 7-O-beta-D-glucoside + H2O <=> Naringenin + beta-D-Glucose (R13081, EC 3.2.1.21). Catalysed by beta-glucosidase: HME7025_02642.
